Disease: tethered spinal cord syndrome
Species: Mus musculus
Database: Rat Genome Database disease ontology annotations
Identifier: DOID:1089
Synonyms: occult spinal dysraphism; occult spinal dysraphism sequence; tethered cord syndrome; tethered cord syndromes
Parent terms: is a spina bifida occulta; is a syndrome; is a spinal cord disease
Evidence codes: ISO sequence orthology

Genes annotated directly (1):
- Braf (B-Raf proto-oncogene, serine/threonine kinase): ISO from ClinVar PMID:16523510
